Folate Metabolism in Legionella steelei IMVS3376
Subsystem of EMBL GEMs Legionella steelei IMVS3376, a genome-scale metabolic model of Legionella steelei IMVS3376. It holds 7 reactions and 6 genes.
The model file names no subsystems; reactions are grouped by the subsystem or pathway that their identifiers have in BiGG, VMH, KEGG or MetaCyc, so a group may be only a fragment of its pathway.

- Glycolaldehyde + H2O + NAD+ -> Glycolate + 2 H+ + NADH in the cytosol. Glycolaldehyde dehydrogenase (EC 1.2.1.21), encoded by WP_058509452.1.
- ATP + 2 Amino 4 hydroxy 6 hydroxymethyl 7 8 dihydropteridine -> AMP + H+ + 2 Amino 4 hydroxy 6 hydroxymethyl 7 8 dihydropteridine diphosphate in the cytosol. 2-amino-4-hydroxy-6-hydroxymethyldihydropteridine diphosphokinase, encoded by WP_058510424.1.
- 4-Aminobenzoate + 2 Amino 4 hydroxy 6 hydroxymethyl 7 8 dihydropteridine diphosphate -> Dihydropteroate + Diphosphate in the cytosol. Dihydropteroate synthase (EC 2.5.1.15), encoded by WP_058511619.1.
- 5,10-Methylenetetrahydrofolate + NADP+ <-> 5,10-Methenyltetrahydrofolate + NADPH in the cytosol. Methylenetetrahydrofolate dehydrogenase (NADP) (EC 1.5.1.5), encoded by WP_058512371.1.
- H2O + 5,10-Methenyltetrahydrofolate <-> 10-Formyltetrahydrofolate + H+ in the cytosol. Methenyltetrahydrofolate cyclohydrolase (EC 3.5.4.9), encoded by WP_058512371.1.
- H2O + 5,10-Methenyltetrahydrofolate -> 5-Formyltetrahydrofolate + H+ in the cytosol. Tetrahydrofolate aminomethyltransferase (EC 2.1.2.10), encoded by WP_058509576.1.
- 5-Formyltetrahydrofolate + ATP -> ADP + 5,10-Methenyltetrahydrofolate + Phosphate in the cytosol. 5 formethyltetrahydrofolate cyclo ligase (EC 6.3.3.2), encoded by WP_058510813.1.